Menaquinone biosynthesis in Paenalicyclobacillus ferrooxydans

Class: Quinol/quinone metabolism. Proteins placed by automatic annotation (unreviewed entries).

Sub-pathway: menaquinol from 1,4-dihydroxy-2-naphthoate
Step 1 of 2: 1,4-dihydroxy-2-naphthoate polyprenyltransferase (EC 2.5.1.74). Genes: menA (AN477_11075, A0A0P9GRQ7)
  an all-trans-polyprenyl diphosphate + 1,4-dihydroxy-2-naphthoate + H(+) = a 2-demethylmenaquinol + CO2 + diphosphate [RHEA:26478]
Step 2 of 2: demethylmenaquinone methyltransferase (EC 2.1.1.163). Genes: menG (AN477_10315, A0A0P9GS33)
  a 2-demethylmenaquinol + S-adenosyl-L-methionine = a menaquinol + S-adenosyl-L-homocysteine + H(+) [RHEA:42640]

Not placed at a step:
Member: o-succinylbenzoate synthase (EC 4.2.1.113). Genes: menC (AN477_03660, A0A0P9ENW2)
  (1R,6R)-6-hydroxy-2-succinyl-cyclohexa-2,4-diene-1-carboxylate = 2-succinylbenzoate + H2O [RHEA:10196]
Member: o-succinylbenzoate--CoA ligase (EC 6.2.1.26). Genes: menE (AN477_11065, A0A0P9CDA8)
  2-succinylbenzoate + ATP + CoA = 2-succinylbenzoyl-CoA + AMP + diphosphate [RHEA:17009]
Member: 2-succinyl-5-enolpyruvyl-6-hydroxy-3-cyclohexene-1-carboxylic-acid synthase (EC 2.2.1.9). Genes: menD (AN477_11055, A0A0P9CD83)
  isochorismate + 2-oxoglutarate + H(+) = 5-enolpyruvoyl-6-hydroxy-2-succinyl-cyclohex-3-ene-1-carboxylate + CO2 [RHEA:25593]
Member: 1,4-dihydroxy-2-naphthoyl-CoA synthase (EC 4.1.3.36). Genes: menB (AN477_11070, A0A0P9D2E3)
  2-succinylbenzoyl-CoA + H(+) = 1,4-dihydroxy-2-naphthoyl-CoA + H2O [RHEA:26562]
Other members. Genes: AN477_00195 (A0A0P9F251)
